L-valine biosynthesis in Natrialba magadii ATCC 43099

Class: Amino-acid biosynthesis. Proteins placed by automatic annotation (unreviewed entries).

Sub-pathway: L-valine from pyruvate
Step 1 of 4: acetolactate synthase (EC 2.2.1.6). Genes: ilvB1 (Nmag_0905, D3SQK1)
  2 pyruvate + H(+) = (2S)-2-acetolactate + CO2 [RHEA:25249]
Step 2 of 4: ketol-acid reductoisomerase (NADP(+)) (EC 1.1.1.86); ketol-acid reductoisomerase [NAD(P)(+)] (EC 1.1.1.383); ketol-acid reductoisomerase (NAD(+)) (EC 1.1.1.382). Genes: ilvC (Nmag_0903, D3SQJ9)
  (2R)-2,3-dihydroxy-3-methylbutanoate + NADP(+) = (2S)-2-acetolactate + NADPH + H(+) [RHEA:22068]
  (2R,3R)-2,3-dihydroxy-3-methylpentanoate + NADP(+) = (S)-2-ethyl-2-hydroxy-3-oxobutanoate + NADPH + H(+) [RHEA:13493]
  (2R)-2,3-dihydroxy-3-methylbutanoate + NAD(+) = (2S)-2-acetolactate + NADH + H(+) [RHEA:30627]
Step 3 of 4: dihydroxy-acid dehydratase (EC 4.2.1.9). Genes: ilvD (Nmag_0624, D3SYU9)
  (2R)-2,3-dihydroxy-3-methylbutanoate = 3-methyl-2-oxobutanoate + H2O [RHEA:24809]
  (2R,3R)-2,3-dihydroxy-3-methylpentanoate = (S)-3-methyl-2-oxopentanoate + H2O [RHEA:27694]
Step 4 of 4: branched-chain-amino-acid transaminase (EC 2.6.1.42). Genes: ilvE (Nmag_0947, D3SQP3)
  L-isoleucine + 2-oxoglutarate = (S)-3-methyl-2-oxopentanoate + L-glutamate [RHEA:24801]
  L-leucine + 2-oxoglutarate = 4-methyl-2-oxopentanoate + L-glutamate [RHEA:18321]
  L-valine + 2-oxoglutarate = 3-methyl-2-oxobutanoate + L-glutamate [RHEA:24813]

Not placed at a step:
Other members. Genes: ilvN (Nmag_0904, D3SQK0)
